Tryptophan metabolism - Meriones unguiculatus (Mongolian gerbil)
KEGG pathway mun00380
Organism: Meriones unguiculatus (Mongolian gerbil) (Eukaryotes > Animals > Mammals > Rodents)
The steps and any description are KEGG's general ones. This genome's genes are matched to them by orthology.
Class: Metabolism > Amino acid metabolism

[Tryptophan metabolism, tryptophan => kynurenine => 2-aminomuconate (module M00038, complete in this genome)]
Step 1: L-Tryptophan => L-Formylkynurenine. L-Tryptophan + Oxygen <=> L-Formylkynurenine (R00678, EC 1.13.11.11, 1.13.11.52). Catalysed by tryptophan 2,3-dioxygenase: Tdo2 (110565568); indoleamine 2,3-dioxygenase: Ido1 (110560029), Ido2 (132653594).
Step 2: L-Formylkynurenine => L-Kynurenine. L-Formylkynurenine + H2O <=> Formate + L-Kynurenine (R01959, EC 3.5.1.9). Catalysed by arylformamidase: Afmid (110550334).
Step 3: L-Kynurenine => 3-Hydroxy-L-kynurenine. L-Kynurenine + Oxygen + NADPH + H+ <=> 3-Hydroxy-L-kynurenine + NADP+ + H2O (R01960, EC 1.14.13.9). Catalysed by kynurenine 3-monooxygenase: Kmo (110561928).
Step 4: 3-Hydroxy-L-kynurenine => 3-Hydroxyanthranilate. 3-Hydroxy-L-kynurenine + H2O <=> 3-Hydroxyanthranilate + L-Alanine (R02668, EC 3.7.1.3). Catalysed by kynureninase: Kynu (110560303).
Step 5: 3-Hydroxyanthranilate => 2-Amino-3-carboxymuconate semialdehyde. 3-Hydroxyanthranilate + Oxygen <=> 2-Amino-3-carboxymuconate semialdehyde (R02665, EC 1.13.11.6). Catalysed by 3-hydroxyanthranilate 3,4-dioxygenase: Haao (110558123).
Step 6: 2-Amino-3-carboxymuconate semialdehyde => 2-Aminomuconate semialdehyde. 2-Amino-3-carboxymuconate semialdehyde <=> 2-Aminomuconate semialdehyde + CO2 (R04323, EC 4.1.1.45). Catalysed by aminocarboxymuconate-semialdehyde decarboxylase: Acmsd (110551076).
Step 7: 2-Aminomuconate semialdehyde => 2-Aminomuconate. 2-Aminomuconate semialdehyde + NAD+ + H2O <=> 2-Aminomuconate + H+ + NADH (R03889, EC 1.2.1.32). Catalysed by aminomuconate-semialdehyde dehydrogenase: Aldh8a1 (110550417).

[Melatonin biosynthesis, animals, tryptophan => serotonin => melatonin (module M00037, complete in this genome)]
Step 1: L-Tryptophan => 5-Hydroxy-L-tryptophan. Tetrahydrobiopterin + L-Tryptophan + Oxygen <=> 5-Hydroxy-L-tryptophan + Dihydrobiopterin + H2O (R01814, EC 1.14.16.4). Catalysed by tryptophan 5-monooxygenase: Tph1 (110550489), Tph2 (110555372).
Step 2: 5-Hydroxy-L-tryptophan => Serotonin. 5-Hydroxy-L-tryptophan <=> Serotonin + CO2 (R02701, EC 4.1.1.28). Catalysed by aromatic-L-amino-acid/L-tryptophan decarboxylase: Ddc (110554532).
Step 3: Serotonin => N-Acetylserotonin. Acetyl-CoA + Serotonin <=> CoA + N-Acetylserotonin (R02911, EC 2.3.1.87). Catalysed by arylalkylamine N-acetyltransferase: Aanat (110542260).
Step 4: N-Acetylserotonin => Melatonin. S-Adenosyl-L-methionine + N-Acetylserotonin <=> S-Adenosyl-L-homocysteine + Melatonin (R03130, EC 2.1.1.4). Catalysed by acetylserotonin O-methyltransferase: Asmt (110542401).

[Further reactions]
  L-Tryptophan => Tryptamine. L-Tryptophan <=> Tryptamine + CO2 (R00685, EC 4.1.1.105, 4.1.1.28). Catalysed by aromatic-L-amino-acid/L-tryptophan decarboxylase: Ddc.
  3-Hydroxyanthranilate => Cinnavalininate. 2 3-Hydroxyanthranilate + 4 Oxygen <=> Cinnavalininate + 2 Superoxide + 2 Hydrogen peroxide + 2 H+ (R02670, EC 1.11.1.6). Catalysed by catalase: Cat (110562094).
  Indole-3-acetaldehyde => Indole-3-acetate. Indole-3-acetaldehyde + NAD+ + H2O <=> Indole-3-acetate + NADH + H+ (R02678, EC 1.2.1.3). Catalysed by aldehyde dehydrogenase (NAD+): Aldh3a2 (110539487), Aldh2 (110546375), Aldh16a1 (110546815), Aldh1b1 (110555001); aldehyde dehydrogenase family 9 member A1: Aldh9a1 (110551797); aldehyde dehydrogenase family 7 member A1: Aldh7a1 (110562122).
  L-Tryptophan => Indolepyruvate. L-Tryptophan + H2O + Oxygen <=> Indolepyruvate + Ammonia + Hydrogen peroxide (R00677, EC 1.4.3.2). Catalysed by L-amino-acid oxidase: Il4i1 (110546799), 110547447, 110547449, 110547463, 110552192.
  L-Formylkynurenine => Formylanthranilate. L-Formylkynurenine + H2O <=> Formylanthranilate + L-Alanine (R03936, EC 3.7.1.3). Catalysed by kynureninase: Kynu.
  Formylanthranilate => Anthranilate. Formylanthranilate + H2O <=> Formate + Anthranilate (R00988, EC 3.5.1.9). Catalysed by arylformamidase: Afmid.
  L-Kynurenine => Anthranilate. L-Kynurenine + H2O <=> Anthranilate + L-Alanine (R00987, EC 3.7.1.3). Catalysed by kynureninase: Kynu.
  L-Kynurenine => 4-(2-Aminophenyl)-2,4-dioxobutanoate. L-Kynurenine + 2-Oxoglutarate <=> 4-(2-Aminophenyl)-2,4-dioxobutanoate + L-Glutamate (R01956, EC 2.6.1.7). Catalysed by kynurenine---oxoglutarate transaminase / cysteine-S-conjugate beta-lyase / glutamine---phenylpyruvate transaminase: Kyat3 (110552266), Kyat1 (110555182); kynurenine/2-aminoadipate aminotransferase: Aadat (110543366).
  3-Hydroxy-L-kynurenine => 4-(2-Amino-3-hydroxyphenyl)-2,4-dioxobutanoate. 3-Hydroxy-L-kynurenine + 2-Oxoglutarate <=> 4-(2-Amino-3-hydroxyphenyl)-2,4-dioxobutanoate + L-Glutamate (R04171, EC 2.6.1.7). Catalysed by kynurenine---oxoglutarate transaminase / cysteine-S-conjugate beta-lyase / glutamine---phenylpyruvate transaminase: Kyat3, Kyat1; kynurenine/2-aminoadipate aminotransferase: Aadat.
  3-Hydroxykynurenamine => 4,8-Dihydroxyquinoline. 3-Hydroxykynurenamine + Oxygen <=> 4,8-Dihydroxyquinoline + Ammonia + Hydrogen peroxide (R04907, EC 1.4.3.4). Catalysed by monoamine oxidase: Maoa (110540491), Maob (110541536).
  2-Oxoadipate => Glutaryl-CoA. 2-Oxoadipate + CoA + NAD+ <=> Glutaryl-CoA + CO2 + NADH + H+ (R01933, EC 1.2.1.-). Catalysed by dihydrolipoyl dehydrogenase: Dld (110558988); 2-oxoglutarate dehydrogenase E2 component (dihydrolipoamide succinyltransferase): Dlst (110546966); 2-oxoadipate dehydrogenase E1 component: Dhtkd1 (110560545).
  Glutaryl-CoA => Crotonoyl-CoA. Glutaryl-CoA + Electron-transferring flavoprotein <=> Crotonoyl-CoA + Reduced electron-transferring flavoprotein + CO2 (R02488, EC 1.3.8.6). Catalysed by glutaryl-CoA dehydrogenase: Gcdh (110545827).
  Crotonoyl-CoA => (S)-3-Hydroxybutanoyl-CoA. (S)-3-Hydroxybutanoyl-CoA <=> Crotonoyl-CoA + H2O (R03026, EC 4.2.1.17). Catalysed by enoyl-CoA hydratase: Echs1 (110549035); enoyl-CoA hydratase / 3-hydroxyacyl-CoA dehydrogenase / 3,2-trans-enoyl-CoA isomerase: Ehhadh (110561900); enoyl-CoA hydratase / long-chain 3-hydroxyacyl-CoA dehydrogenase: Hadha (110547680).
  (S)-3-Hydroxybutanoyl-CoA => Acetoacetyl-CoA. (S)-3-Hydroxybutanoyl-CoA + NAD+ <=> Acetoacetyl-CoA + NADH + H+ (R01975, EC 1.1.1.35). Catalysed by 3-hydroxyacyl-CoA dehydrogenase: Hadh (110553441); enoyl-CoA hydratase / 3-hydroxyacyl-CoA dehydrogenase / 3,2-trans-enoyl-CoA isomerase: Ehhadh.
  Acetoacetyl-CoA => Acetyl-CoA. 2 Acetyl-CoA <=> CoA + Acetoacetyl-CoA (R00238, EC 2.3.1.9). Catalysed by acetyl-CoA C-acetyltransferase: Acat2 (110547890), Acat1 (110549483).
  5-Hydroxy-L-tryptophan => 5-Hydroxy-N-formylkynurenine. 5-Hydroxy-L-tryptophan + Oxygen <=> 5-Hydroxy-N-formylkynurenine (R02702, EC 1.13.11.52). Catalysed by indoleamine 2,3-dioxygenase: Ido1, Ido2.
  5-Hydroxy-N-formylkynurenine => 5-Hydroxykynurenine. 5-Hydroxy-N-formylkynurenine + H2O <=> 5-Hydroxykynurenine + Formate (R04911, EC 3.5.1.9). Catalysed by arylformamidase: Afmid.
  5-Hydroxykynurenine => 5-Hydroxykynurenamine. 5-Hydroxykynurenamine + CO2 <=> 5-Hydroxykynurenine (R04909, EC 4.1.1.28). Catalysed by aromatic-L-amino-acid/L-tryptophan decarboxylase: Ddc.
  5-Hydroxykynurenamine => 4,6-Dihydroxyquinoline. 5-Hydroxykynurenamine + H2O + Oxygen <=> 4,6-Dihydroxyquinoline + Ammonia + Hydrogen peroxide + H2O (R04908, EC 1.4.3.4). Catalysed by monoamine oxidase: Maoa, Maob.
  Serotonin => 5-Hydroxyindoleacetaldehyde. Serotonin + H2O + Oxygen <=> 5-Hydroxyindoleacetaldehyde + Ammonia + Hydrogen peroxide (R02908, EC 1.4.3.4). Catalysed by monoamine oxidase: Maoa, Maob.
  5-Hydroxyindoleacetaldehyde => 5-Hydroxyindoleacetate. 5-Hydroxyindoleacetaldehyde + NAD+ + H2O <=> 5-Hydroxyindoleacetate + H+ + NADH (R04903, EC 1.2.1.3). Catalysed by aldehyde dehydrogenase (NAD+): Aldh3a2, Aldh2, Aldh16a1, Aldh1b1; aldehyde dehydrogenase family 9 member A1: Aldh9a1; aldehyde dehydrogenase family 7 member A1: Aldh7a1.
  5-Hydroxyindoleacetate => 5-Methoxyindoleacetate. S-Adenosyl-L-methionine + 5-Hydroxyindoleacetate <=> S-Adenosyl-L-homocysteine + 5-Methoxyindoleacetate (R04905, EC 2.1.1.4). Catalysed by acetylserotonin O-methyltransferase: Asmt.
  5-Hydroxyindoleacetaldehyde => 5-Hydroxyindoleacetate. 5-Hydroxyindoleacetaldehyde + Oxygen + H2O <=> 5-Hydroxyindoleacetate + Hydrogen peroxide (R04904, EC 1.2.3.1). Catalysed by aldehyde oxidase: 110559600, 110559602, 110559604, 110559605.
  Serotonin => Formyl-5-hydroxykynurenamine. Serotonin + Oxygen <=> Formyl-5-hydroxykynurenamine (R02909, EC 1.13.11.52). Catalysed by indoleamine 2,3-dioxygenase: Ido1, Ido2.
  Serotonin => N-Methylserotonin. S-Adenosyl-L-methionine + Serotonin <=> S-Adenosyl-L-homocysteine + N-Methylserotonin (R02910, EC 2.1.1.49). Catalysed by methyltransferase: Inmt (110555148).
  Melatonin => Formyl-N-acetyl-5-methoxykynurenamine. Melatonin + Oxygen <=> Formyl-N-acetyl-5-methoxykynurenamine (R03628, EC 1.13.11.52). Catalysed by indoleamine 2,3-dioxygenase: Ido1, Ido2.
  Melatonin => 6-Hydroxymelatonin. Melatonin + [Reduced NADPH---hemoprotein reductase] + Oxygen <=> 6-Hydroxymelatonin + [Oxidized NADPH---hemoprotein reductase] + H2O (R03629, EC 1.14.14.1). Catalysed by cytochrome P450 family 1 subfamily A1: 110558545; cytochrome P450 family 1 subfamily A2: 110558530; cytochrome P450 family 1 subfamily B1: 110547086.
  Tryptamine => Indole-3-acetaldehyde. Tryptamine + H2O + Oxygen <=> Indole-3-acetaldehyde + Ammonia + Hydrogen peroxide (R02173, EC 1.4.3.22, 1.4.3.4). Catalysed by monoamine oxidase: Maoa, Maob; diamine oxidase: 110551277, 110551279, 110551298.
  Tryptamine => N-Methyltryptamine. S-Adenosyl-L-methionine + Tryptamine <=> S-Adenosyl-L-homocysteine + N-Methyltryptamine (R02174, EC 2.1.1.49). Catalysed by methyltransferase: Inmt.

[Modules complete in this genome]
  Melatonin biosynthesis, animals, tryptophan => serotonin => melatonin (M00037)
  Tryptophan metabolism, tryptophan => kynurenine => 2-aminomuconate (M00038)
  NAD biosynthesis, tryptophan => quinolinate => NAD (M00912)
